One subsystem of EMBL GEMs Cellulomonas flavigena DSM 20109, a genome-scale metabolic model of Cellulomonas flavigena DSM 20109: 90 reactions and 48 genes.
The model file names no subsystems; reactions are grouped by the subsystem or pathway that their identifiers have in BiGG, VMH, KEGG or MetaCyc, so a group may be only a fragment of its pathway.

- 1,2-Diacyl-sn-glycerol (dihexadecanoyl, n-C16:0) [periplasm] => 1,2-Diacyl-sn-glycerol (dihexadecanoyl, n-C16:0) [cytosol]. 1,2 diacylglycerol transport via flipping (periplasm to cytoplasm, n-C16:0), no gene assigned.
- 2-Acyl-sn-glycero-3-phosphoethanolamine (n-C12:0) [periplasm] => 2-Acyl-sn-glycero-3-phosphoethanolamine (n-C12:0) [cytosol]. 2-Acyl-sn-glycero-3-phosphoethanolamine (n-C12:0) transporter via facilitated diffusion (periplasm), no gene assigned.
- 2-Acyl-sn-glycero-3-phosphoethanolamine (n-C14:0) [periplasm] => 2-Acyl-sn-glycero-3-phosphoethanolamine (n-C14:0) [cytosol]. 2-Acyl-sn-glycero-3-phosphoethanolamine (n-C14:0) transporter via facilitated diffusion (periplasm), no gene assigned.
- 2-Acyl-sn-glycero-3-phosphoethanolamine (n-C14:1) [periplasm] => 2-Acyl-sn-glycero-3-phosphoethanolamine (n-C14:1) [cytosol]. 2-Acyl-sn-glycero-3-phosphoethanolamine (n-C14:1) transporter via facilitated diffusion (periplasm), no gene assigned.
- 2-Acyl-sn-glycero-3-phosphoethanolamine (n-C16:0) [periplasm] => 2-Acyl-sn-glycero-3-phosphoethanolamine (n-C16:0) [cytosol]. 2-Acyl-sn-glycero-3-phosphoethanolamine (n-C16:0) transporter via facilitated diffusion (periplasm), no gene assigned.
- 2-Acyl-sn-glycero-3-phosphoethanolamine (n-C16:1) [periplasm] => 2-Acyl-sn-glycero-3-phosphoethanolamine (n-C16:1) [cytosol]. 2-Acyl-sn-glycero-3-phosphoethanolamine (n-C16:1) transporter via facilitated diffusion (periplasm), no gene assigned.
- 2-Acyl-sn-glycero-3-phosphoethanolamine (n-C18:0) [periplasm] => 2-Acyl-sn-glycero-3-phosphoethanolamine (n-C18:0) [cytosol]. 2-Acyl-sn-glycero-3-phosphoethanolamine (n-C18:0) transporter via facilitated diffusion (periplasm), no gene assigned.
- 2-Acyl-sn-glycero-3-phosphoethanolamine (n-C18:1) [periplasm] => 2-Acyl-sn-glycero-3-phosphoethanolamine (n-C18:1) [cytosol]. 2-Acyl-sn-glycero-3-phosphoethanolamine (n-C18:1) transporter via facilitated diffusion (periplasm), no gene assigned.
- 2-Acyl-sn-glycero-3-phosphoglycerol (n-C12:0) [periplasm] => 2-Acyl-sn-glycero-3-phosphoglycerol (n-C12:0) [cytosol]. 2-Acyl-sn-glycero-3-phosphoglycerol (n-C12:0) transporter via facilitated diffusion (periplasm), no gene assigned.
- 2-Acyl-sn-glycero-3-phosphoglycerol (n-C14:0) [periplasm] => 2-Acyl-sn-glycero-3-phosphoglycerol (n-C14:0) [cytosol]. 2-Acyl-sn-glycero-3-phosphoglycerol (n-C14:0) transporter via facilitated diffusion (periplasm), no gene assigned.
- 2-Acyl-sn-glycero-3-phosphoglycerol (n-C14:1) [periplasm] => 2-Acyl-sn-glycero-3-phosphoglycerol (n-C14:1) [cytosol]. 2-Acyl-sn-glycero-3-phosphoglycerol (n-C14:1) transporter via facilitated diffusion (periplasm), no gene assigned.
- 2-Acyl-sn-glycero-3-phosphoglycerol (n-C16:0) [periplasm] => 2-Acyl-sn-glycero-3-phosphoglycerol (n-C16:0) [cytosol]. 2-Acyl-sn-glycero-3-phosphoglycerol (n-C16:0) transporter via facilitated diffusion (periplasm), no gene assigned.
- 2-Acyl-sn-glycero-3-phosphoglycerol (n-C16:1) [periplasm] => 2-Acyl-sn-glycero-3-phosphoglycerol (n-C16:1) [cytosol]. 2-Acyl-sn-glycero-3-phosphoglycerol (n-C16:1) transporter via facilitated diffusion (periplasm), no gene assigned.
- 2-Acyl-sn-glycero-3-phosphoglycerol (n-C18:0) [periplasm] => 2-Acyl-sn-glycero-3-phosphoglycerol (n-C18:0) [cytosol]. 2-Acyl-sn-glycero-3-phosphoglycerol (n-C18:0) transporter via facilitated diffusion (periplasm), no gene assigned.
- 2-Acyl-sn-glycero-3-phosphoglycerol (n-C18:1) [periplasm] => 2-Acyl-sn-glycero-3-phosphoglycerol (n-C18:1) [cytosol]. 2-Acyl-sn-glycero-3-phosphoglycerol (n-C18:1) transporter via facilitated diffusion (periplasm), no gene assigned.
- H+ [periplasm] + 3,4-Dihydroxybenzoate [periplasm] <=> H+ [cytosol] + 3,4-Dihydroxybenzoate [cytosol]. 3,4DHBZ1t LPAREN pp RPAREN, encoded by WP_081449796.1.
- H+ [periplasm] + 4-Hydroxyphenylacetate [periplasm] => H+ [cytosol] + 4-Hydroxyphenylacetate [cytosol]. 4 hydroxyphenylacetate transport in via proton symport periplasm, encoded by WP_013116620.1.
- 5-Dehydro-D-gluconate [periplasm] + H+ [periplasm] <=> 5-Dehydro-D-gluconate [cytosol] + H+ [cytosol]. 5-Dehydro-D-gluconate transport via proton symport, reversible (periplasm), encoded by WP_013116029.1.
- Arsenite [cytosol] + Sodium [periplasm] => Sodium [cytosol] + Arsenite [periplasm]. Arsenite transporter via sodium antiport (periplasm), encoded by WP_013118851.1.
- ATP [cytosol] + H2O [cytosol] + Calcium [periplasm] => ADP [cytosol] + Calcium [cytosol] + H+ [cytosol] + Phosphate [cytosol]. Calcium transport via ABC system (periplasm) (EC 3.6.3.8), encoded by WP_013117646.1.
- ATP [cytosol] + H2O [cytosol] + Cys-Gly [periplasm] => ADP [cytosol] + Cys-Gly [cytosol] + H+ [cytosol] + Phosphate [cytosol]. L-Cysteinylglycine (Cys-Gly) transport via ABC system (periplasm), no gene assigned.
- CO2 [periplasm] <=> CO2 [cytosol]. CO2 transporter via diffusion (periplasm), spontaneous (no gene).
- ATP [cytosol] + H2O [cytosol] + Cu2+ [periplasm] => ADP [cytosol] + Cu2+ [cytosol] + H+ [cytosol] + Phosphate [cytosol]. Copper transport via ABC system (periplasm) (EC 3.6.3.4), encoded by WP_013117408.1 and WP_013117409.1 and WP_013117410.1.
- D-Alanine [periplasm] + H+ [periplasm] => D-Alanine [cytosol] + H+ [cytosol]. D-alanine transport in via proton symport (periplasm), no gene assigned.
- H+ [periplasm] + D Arabinose [cytosol] => H+ [cytosol] + D Arabinose [periplasm]. D-arabinose transport via proton antiport (periplasm), encoded by WP_043599231.1.
- ATP [cytosol] + H2O [cytosol] + Ethanesulfonate [periplasm] => ADP [cytosol] + Ethanesulfonate [cytosol] + H+ [cytosol] + Phosphate [cytosol]. Ethanesulfonate transport via ABC system (periplasm), encoded by (WP_013115541.1 and WP_013116614.1 and WP_013116616.1) or (WP_013116614.1 and WP_013116615.1 and WP_013116616.1).
- Ethanol [periplasm] <=> Ethanol [cytosol]. Ethanol reversible transport via diffusion (periplasm), spontaneous (no gene).
- GTP [cytosol] + H2O [cytosol] + Fe2+ [periplasm] => Fe2+ [cytosol] + GDP [cytosol] + H+ [cytosol] + Phosphate [cytosol]. Iron (II) transport via ABC system (GTP) (periplasm), encoded by WP_013117506.1.
- GTP [cytosol] + H2O [cytosol] + Fe3+ [periplasm] => Fe3+ [cytosol] + GDP [cytosol] + H+ [cytosol] + Phosphate [cytosol]. Iron (III) transport via ABC system (GTP) (periplasm), encoded by WP_013117506.1.
- ATP [cytosol] + H2O [cytosol] + Glycerophosphoglycerol [periplasm] => ADP [cytosol] + Glycerophosphoglycerol [cytosol] + H+ [cytosol] + Phosphate [cytosol]. Sn-glycerol-3-phosphoglycerol transport via ABC system (periplasm), no gene assigned.
- ATP [cytosol] + H2O [cytosol] + D-Galactose [periplasm] => ADP [cytosol] + D-Galactose [cytosol] + H+ [cytosol] + Phosphate [cytosol]. D-galactose transport via ABC system (periplasm) (EC 3.6.3.17), encoded by (WP_013117732.1 and WP_013118252.1 and WP_013118253.1 and WP_013118255.1) or (WP_013118252.1 and WP_013118253.1 and WP_013118254.1 and WP_013118255.1).
- D-Gluconate [periplasm] + H+ [periplasm] <=> D-Gluconate [cytosol] + H+ [cytosol]. D-gluconate transport via proton symport, reversible (periplasm), encoded by WP_013116029.1.
- D-Glucose [periplasm] + H+ [periplasm] => D-Glucose [cytosol] + H+ [cytosol]. D-glucose transport in via proton symport (periplasm), encoded by WP_081449788.1.
- Glycerol [cytosol] <=> Glycerol [periplasm]. Glycerol transport via channel (periplasm), spontaneous (no gene).
- ATP [cytosol] + Reduced glutathione [cytosol] + H2O [cytosol] => ADP [cytosol] + H+ [cytosol] + Phosphate [cytosol] + Reduced glutathione [periplasm]. Glutathione export via ABC system (cytoplasm to periplasm), encoded by WP_013117795.1.
- H2O [periplasm] <=> H2O [cytosol]. H2O transport via diffusion (periplasm), encoded by WP_013117750.1 (can also be spontaneous).
- H+ [periplasm] + Hexanoate (n-C6:0) [periplasm] <=> H+ [cytosol] + Hexanoate (n-C6:0) [cytosol]. Hexanoate transport via proton symport, reversible (periplasm), no gene assigned.
- ATP [cytosol] + H2O [cytosol] + L-Histidine [periplasm] => ADP [cytosol] + H+ [cytosol] + L-Histidine [cytosol] + Phosphate [cytosol]. L-histidine transport via ABC system (periplasm) (EC 3.6.3.21), encoded by (WP_013116633.1 and WP_013117899.1) or (WP_013117202.1 and WP_013117203.1 and WP_013117204.1 and WP_043598975.1 and WP_081449680.1).
- H+ [periplasm] + L-Idonate [periplasm] <=> H+ [cytosol] + L-Idonate [cytosol]. L-idonate transport via proton symport, reversible (periplasm) (EC 3.6.3), encoded by WP_013116029.1.
- ATP [cytosol] + H2O [cytosol] + Isethionic acid [periplasm] => ADP [cytosol] + H+ [cytosol] + Isethionic acid [cytosol] + Phosphate [cytosol]. Isethionate transport via ABC system (periplasm), encoded by (WP_013115539.1 and WP_013115541.1 and WP_013118230.1) or (WP_013115540.1 and WP_013115541.1 and WP_013118230.1) or (WP_013115541.1 and WP_013116614.1 and WP_013116616.1) or (WP_013115541.1 and WP_013118230.1 and WP_013118231.1) or (WP_013116614.1 and WP_013116615.1 and WP_013116616.1).
- ATP [cytosol] + H2O [cytosol] + L-Leucine [periplasm] => ADP [cytosol] + H+ [cytosol] + L-Leucine [cytosol] + Phosphate [cytosol]. L-leucine transport via ABC system (periplasm), encoded by WP_013117202.1 and WP_013117203.1 and WP_013117204.1 and WP_043598975.1 and WP_081449680.1.
- Methanol [periplasm] <=> Methanol [cytosol]. Methanol reversible transport via diffusion (periplasm), spontaneous (no gene).
- H+ [periplasm] + Mn2+ [periplasm] => H+ [cytosol] + Mn2+ [cytosol]. Manganese (Mn+2) transport in via proton symport (periplasm), encoded by WP_013115477.1.
- ATP [cytosol] + H2O [cytosol] + Methanesulfonate [periplasm] => ADP [cytosol] + H+ [cytosol] + Methanesulfonate [cytosol] + Phosphate [cytosol]. Methanesulfonate transport via ABC system (periplasm), encoded by (WP_013115541.1 and WP_013116614.1 and WP_013116616.1) or (WP_013116614.1 and WP_013116615.1 and WP_013116616.1).
- Formate [cytosol] + Oxalate [periplasm] <=> Oxalate [cytosol] + Formate [periplasm]. Oxalate:Formate antiporter (periplasm), encoded by WP_013118024.1.
- ATP [cytosol] + H2O [cytosol] + 1,2-dihexadecanoyl-sn-glycerol 3-phosphate [cytosol] => ADP [cytosol] + H+ [cytosol] + Phosphate [cytosol] + 1,2-dihexadecanoyl-sn-glycerol 3-phosphate [periplasm]. Phosphatidate transport via ABC system (n-C16:0, periplasm), encoded by WP_013115440.1 or WP_013117278.1.
- ATP [cytosol] + H2O [cytosol] + 1,2-dioctadecanoyl-sn-glycerol 3-phosphate [cytosol] => ADP [cytosol] + H+ [cytosol] + Phosphate [cytosol] + 1,2-dioctadecanoyl-sn-glycerol 3-phosphate [periplasm]. Phosphatidate transport via ABC system (n-C18:0, periplasm), encoded by WP_013115440.1 or WP_013117278.1.
- ATP [cytosol] + H2O [cytosol] + 1,2-dioctadec-11-enoyl-sn-glycerol 3-phosphate [cytosol] => ADP [cytosol] + H+ [cytosol] + Phosphate [cytosol] + 1,2-dioctadec-11-enoyl-sn-glycerol 3-phosphate [periplasm]. Phosphatidate transport via ABC system (n-C18:1, periplasm), encoded by WP_013115440.1 or WP_013117278.1.
- ATP [cytosol] + H2O [cytosol] + Phosphatidylethanolamine (didodecanoyl, n-C12:0) [cytosol] => ADP [cytosol] + H+ [cytosol] + Phosphate [cytosol] + Phosphatidylethanolamine (didodecanoyl, n-C12:0) [periplasm]. Phosphatidylethanolamine transport via ABC system (n-C12:0, periplasm), encoded by WP_013115440.1 or WP_013116672.1 or WP_013117278.1.
- ATP [cytosol] + H2O [cytosol] + Phosphatidylethanolamine (ditetradecanoyl, n-C14:0) [cytosol] => ADP [cytosol] + H+ [cytosol] + Phosphate [cytosol] + Phosphatidylethanolamine (ditetradecanoyl, n-C14:0) [periplasm]. Phosphatidylethanolamine transport via ABC system (n-C14:0, periplasm), encoded by WP_013115440.1 or WP_013117278.1.
- ATP [cytosol] + H2O [cytosol] + Phosphatidylethanolamine (ditetradec-7-enoyl, n-C14:1) [cytosol] => ADP [cytosol] + H+ [cytosol] + Phosphate [cytosol] + Phosphatidylethanolamine (ditetradec-7-enoyl, n-C14:1) [periplasm]. Phosphatidylethanolamine transport via ABC system (n-C14:1, periplasm), encoded by WP_013115440.1 or WP_013117278.1.
- ATP [cytosol] + H2O [cytosol] + Phosphatidylethanolamine (dihexadecanoyl, n-C16:0) [cytosol] => ADP [cytosol] + H+ [cytosol] + Phosphate [cytosol] + Phosphatidylethanolamine (dihexadecanoyl, n-C16:0) [periplasm]. Phosphatidylethanolamine transport via ABC system (n-C16:0, periplasm), encoded by WP_013115440.1 or WP_013116672.1 or WP_013117278.1.
- ATP [cytosol] + H2O [cytosol] + Phosphatidylethanolamine (dihexadec-9enoyl, n-C16:1) [cytosol] => ADP [cytosol] + H+ [cytosol] + Phosphate [cytosol] + Phosphatidylethanolamine (dihexadec-9enoyl, n-C16:1) [periplasm]. Phosphatidylethanolamine transport via ABC system (n-C16:1, periplasm), encoded by WP_013115440.1 or WP_013116672.1 or WP_013117278.1.
- ATP [cytosol] + H2O [cytosol] + Phosphatidylethanolamine (dioctadecanoyl, n-C18:0) [cytosol] => ADP [cytosol] + H+ [cytosol] + Phosphate [cytosol] + Phosphatidylethanolamine (dioctadecanoyl, n-C18:0) [periplasm]. Phosphatidylethanolamine transport via ABC system (n-C18:0, periplasm), encoded by WP_013115440.1 or WP_013116672.1 or WP_013117278.1.
- ATP [cytosol] + H2O [cytosol] + Phosphatidylethanolamine (dioctadec-11-enoyl, n-C18:1) [cytosol] => ADP [cytosol] + H+ [cytosol] + Phosphate [cytosol] + Phosphatidylethanolamine (dioctadec-11-enoyl, n-C18:1) [periplasm]. Phosphatidylethanolamine transport via ABC system (n-C18:1, periplasm), encoded by WP_013115440.1 or WP_013116672.1 or WP_013117278.1.
- ATP [cytosol] + H2O [cytosol] + Phosphatidylglycerol (didodecanoyl, n-C12:0) [cytosol] => ADP [cytosol] + H+ [cytosol] + Phosphate [cytosol] + Phosphatidylglycerol (didodecanoyl, n-C12:0) [periplasm]. Phosphatidylglycerol transport via ABC system (n-C12:0, periplasm), encoded by WP_013115440.1 or WP_013117278.1.
- ATP [cytosol] + H2O [cytosol] + Phosphatidylglycerol (ditetradecanoyl, n-C14:0) [cytosol] => ADP [cytosol] + H+ [cytosol] + Phosphate [cytosol] + Phosphatidylglycerol (ditetradecanoyl, n-C14:0) [periplasm]. Phosphatidylglycerol transport via ABC system (n-C14:0, periplasm), encoded by WP_013115440.1 or WP_013117278.1.
- ATP [cytosol] + H2O [cytosol] + Phosphatidylglycerol (ditetradec-7-enoyl, n-C14:1) [cytosol] => ADP [cytosol] + H+ [cytosol] + Phosphate [cytosol] + Phosphatidylglycerol (ditetradec-7-enoyl, n-C14:1) [periplasm]. Phosphatidylglycerol transport via ABC system (n-C14:1, periplasm), encoded by WP_013115440.1 or WP_013117278.1.
- ATP [cytosol] + H2O [cytosol] + Phosphatidylglycerol (dihexadecanoyl, n-C16:0) [cytosol] => ADP [cytosol] + H+ [cytosol] + Phosphate [cytosol] + Phosphatidylglycerol (dihexadecanoyl, n-C16:0) [periplasm]. Phosphatidylglycerol transport via ABC system (n-C16:0, periplasm), encoded by WP_013115440.1 or WP_013117278.1.
- ATP [cytosol] + H2O [cytosol] + Phosphatidylglycerol (dihexadec-9-enoyl, n-C16:1) [cytosol] => ADP [cytosol] + H+ [cytosol] + Phosphate [cytosol] + Phosphatidylglycerol (dihexadec-9-enoyl, n-C16:1) [periplasm]. Phosphatidylglycerol transport via ABC system (n-C16:1, periplasm), encoded by WP_013115440.1 or WP_013117278.1.
- ATP [cytosol] + H2O [cytosol] + Phosphatidylglycerol (dioctadecanoyl, n-C18:0) [cytosol] => ADP [cytosol] + H+ [cytosol] + Phosphate [cytosol] + Phosphatidylglycerol (dioctadecanoyl, n-C18:0) [periplasm]. Phosphatidylglycerol transport via ABC system (n-C18:0, periplasm), encoded by WP_013115440.1 or WP_013117278.1.
- ATP [cytosol] + H2O [cytosol] + Phosphatidylglycerol (dioctadec-11-enoyl, n-C18:1) [cytosol] => ADP [cytosol] + H+ [cytosol] + Phosphate [cytosol] + Phosphatidylglycerol (dioctadec-11-enoyl, n-C18:1) [periplasm]. Phosphatidylglycerol transport via ABC system (n-C18:1, periplasm), encoded by WP_013115440.1 or WP_013117278.1.
- ATP [cytosol] + H2O [cytosol] + Phosphatidylglycerophosphate (dihexadecanoyl, n-C16:0) [cytosol] => ADP [cytosol] + H+ [cytosol] + Phosphate [cytosol] + Phosphatidylglycerophosphate (dihexadecanoyl, n-C16:0) [periplasm]. Phosphatidylglycerophosphate transport via ABC system (n-C16:0, periplasm), encoded by WP_013115440.1 or WP_013116672.1 or WP_013117278.1.
- ATP [cytosol] + H2O [cytosol] + Phosphatidylglycerophosphate (dihexadec-9-enoyl, n-C16:1) [cytosol] => ADP [cytosol] + H+ [cytosol] + Phosphate [cytosol] + Phosphatidylglycerophosphate (dihexadec-9-enoyl, n-C16:1) [periplasm]. Phosphatidylglycerophosphate transport via ABC system (n-C16:1, periplasm), encoded by WP_013115440.1 or WP_013116672.1 or WP_013117278.1.
- ATP [cytosol] + H2O [cytosol] + Phosphatidylglycerophosphate (dioctadecanoyl, n-C18:0) [cytosol] => ADP [cytosol] + H+ [cytosol] + Phosphate [cytosol] + Phosphatidylglycerophosphate (dioctadecanoyl, n-C18:0) [periplasm]. Phosphatidylglycerophosphate transport via ABC system (n-C18:0, periplasm), encoded by WP_013115440.1 or WP_013116672.1 or WP_013117278.1.
- ATP [cytosol] + H2O [cytosol] + Phosphatidylglycerophosphate (dioctadec-11-enoyl, n-C18:1) [cytosol] => ADP [cytosol] + H+ [cytosol] + Phosphate [cytosol] + Phosphatidylglycerophosphate (dioctadec-11-enoyl, n-C18:1) [periplasm]. Phosphatidylglycerophosphate transport via ABC system (n-C18:1, periplasm), encoded by WP_013115440.1 or WP_013116672.1 or WP_013117278.1.
- ATP [cytosol] + H2O [cytosol] + Protoheme [cytosol] => ADP [cytosol] + H+ [cytosol] + Phosphate [cytosol] + Protoheme [periplasm]. Protoheme transport via ABC system (periplasm) (EC 3.6.3.41), no gene assigned.
- H2O [cytosol] + Diphosphate [cytosol] => 2 Phosphate [cytosol] + H+ [periplasm]. Inorganic diphosphatase (one proton translocation) (periplasm) (EC 3.6.1.1), encoded by WP_013117977.1.
- Sodium [periplasm] + Propionate (n-C3:0) [periplasm] => Sodium [cytosol] + Propionate (n-C3:0) [cytosol]. Na+/Propionate symporter (periplasm), no gene assigned.
- ATP [cytosol] + H2O [cytosol] + L-Proline [periplasm] => ADP [cytosol] + H+ [cytosol] + Phosphate [cytosol] + L-Proline [cytosol]. L-proline transport via ABC system (periplasm), encoded by WP_013117202.1 and WP_013117203.1 and WP_013117204.1 and WP_043598975.1 and WP_081449680.1.
- H+ [periplasm] + L-Proline [periplasm] <=> H+ [cytosol] + L-Proline [cytosol]. L-proline reversible transport via proton symport (periplasm), no gene assigned.
- ATP [cytosol] + H2O [cytosol] + Putrescine [periplasm] => ADP [cytosol] + H+ [cytosol] + Phosphate [cytosol] + Putrescine [cytosol]. Putrescine transport via ABC system (periplasm) (EC 3.6.3.31), encoded by WP_013116728.1 and WP_013116729.1 and WP_013116730.1 and WP_013116731.1.
- ATP [cytosol] + H2O [cytosol] + D-Ribose [periplasm] => ADP [cytosol] + H+ [cytosol] + Phosphate [cytosol] + D-Ribose [cytosol]. D-ribose transport via ABC system (periplasm) (EC 3.6.3.17), encoded by (WP_013118253.1 and WP_013118254.1 and WP_013118255.1) or (WP_013117732.1 and WP_013118252.1 and WP_013118253.1 and WP_013118255.1) or (WP_013118252.1 and WP_013118253.1 and WP_013118254.1 and WP_013118255.1).
- ATP [cytosol] + H2O [cytosol] + Salmochelin-S4 [cytosol] => ADP [cytosol] + H+ [cytosol] + Phosphate [cytosol] + Salmochelin-S4 [periplasm]. Salmochelin S4 transport via ABC system periplasm, encoded by WP_013116672.1.
- ATP [cytosol] + H2O [cytosol] + Taurine [periplasm] => ADP [cytosol] + H+ [cytosol] + Phosphate [cytosol] + Taurine [cytosol]. Taurine transport via ABC system (periplasm) (EC 3.6.3.36), encoded by (WP_013115539.1 and WP_013115541.1 and WP_013118230.1) or (WP_013115540.1 and WP_013115541.1 and WP_013118230.1) or (WP_013115541.1 and WP_013118230.1 and WP_013118231.1) or (WP_013116614.1 and WP_013116615.1 and WP_013116616.1).
- H+ [periplasm] + 4-Hydroxybenzoate [periplasm] <=> 4-Hydroxybenzoate [cytosol] + H+ [cytosol]. UHBZ1t LPAREN pp RPAREN, encoded by WP_081449796.1.
- H+ [periplasm] + Uracil [periplasm] => H+ [cytosol] + Uracil [cytosol]. Uracil transport in via proton symport (periplasm), encoded by WP_013118363.1.
- H+ [periplasm] + Uridine [periplasm] <=> H+ [cytosol] + Uridine [cytosol]. Uridine transport in via proton symport (periplasm), no gene assigned.
- 4-Aminobutanoate [periplasm] + H+ [periplasm] => 4-Aminobutanoate [cytosol] + H+ [cytosol]. 4-aminobutyrate transport in via proton symport (periplasm), encoded by WP_052302749.1.
- 4-Aminobutanoate [cytosol] + L-Glutamate [periplasm] <=> L-Glutamate [cytosol] + 4-Aminobutanoate [periplasm]. 4-aminobutyrate/glutamate antiport (periplasm), no gene assigned.
- ATP [cytosol] + H2O [cytosol] + L-Arginine [periplasm] => ADP [cytosol] + L-Arginine [cytosol] + H+ [cytosol] + Phosphate [cytosol]. L-arginine transport via ABC system (periplasm) (EC 3.6.3.21), encoded by WP_013116633.1 and WP_013117899.1.
- L-Arginine [cytosol] + H+ [periplasm] => H+ [cytosol] + L-Arginine [periplasm]. L-arginine transport out via proton antiport (cytoplasm to periplasm), encoded by WP_013118686.1.
- H+ [periplasm] + Arsenate [periplasm] <=> Arsenate [cytosol] + H+ [cytosol]. Arsenate reversible transport via symport (periplasm), encoded by WP_013118033.1.
- Arsenate [cytosol] + Sodium [periplasm] => Sodium [cytosol] + Arsenate [periplasm]. Arsenate transporter via sodium antiport (periplasm), encoded by WP_013118851.1.
- ATP [cytosol] + H2O [cytosol] + L-Lysine [periplasm] => ADP [cytosol] + H+ [cytosol] + L-Lysine [cytosol] + Phosphate [cytosol]. L-lysine transport via ABC system (periplasm) (EC 3.6.3.21), encoded by WP_013116633.1 and WP_013117899.1.
- L-Lysine [cytosol] + H+ [periplasm] => H+ [cytosol] + L-Lysine [periplasm]. L-lysine transport out via proton antiport (cytoplasm to periplasm), encoded by WP_013118686.1.
- ATP [cytosol] + H2O [cytosol] + Spermidine [periplasm] => ADP [cytosol] + H+ [cytosol] + Phosphate [cytosol] + Spermidine [cytosol]. Spermidine transport via ABC system (periplasm) (EC 3.6.3.31), encoded by WP_013116728.1 and WP_013116729.1 and WP_013116730.1 and WP_013116731.1.
- Spermidine [cytosol] + H+ [periplasm] => H+ [cytosol] + Spermidine [periplasm]. Spermidine transport out via proton antiport (periplasm), no gene assigned.
- L-Threonine [cytosol] + H+ [periplasm] => H+ [cytosol] + L-Threonine [periplasm]. L-threonine efflux transport via proton antiport (periplasm), encoded by WP_013118392.1.
- H+ [periplasm] + L-Threonine [periplasm] <=> H+ [cytosol] + L-Threonine [cytosol]. L-threonine reversible transport via proton symport (periplasm), no gene assigned.

Genes: WP_081449796.1, WP_013116620.1, WP_013116029.1, WP_052302749.1, WP_013116633.1, WP_013117899.1, WP_013118686.1, WP_013118851.1, WP_013118033.1, WP_013117646.1, WP_013117408.1, WP_013117409.1, WP_013117410.1, WP_043599231.1, WP_013115541.1, WP_013116614.1, WP_013116616.1, WP_013116615.1, WP_013117506.1, WP_013117732.1, WP_013118252.1, WP_013118253.1, WP_013118255.1, WP_013118254.1, WP_081449788.1, WP_013117795.1, WP_013117750.1, WP_013117202.1, WP_013117203.1, WP_013117204.1, WP_043598975.1, WP_081449680.1, WP_013115539.1, WP_013118230.1, WP_013115540.1, WP_013118231.1, WP_013115477.1, WP_013118024.1, WP_013115440.1, WP_013117278.1, WP_013116672.1, WP_013117977.1, WP_013116728.1, WP_013116729.1, WP_013116730.1, WP_013116731.1, WP_013118392.1, WP_013118363.1

Subsystem: Transport, Inner Membrane